biotin-carboxyl carrier protein assembly

Organism: Capsicum annuum
Source: CannuumCyc enzyme list, placed on PMN pathways by enzyme name (computationally predicted pathway/genome database)

Steps:
1. a [biotin carboxyl-carrier protein]-L-lysine + biotin + ATP => diphosphate + AMP + a [biotin carboxyl-carrier protein]-N6-biotinyl-L-lysine + H+ (EC 6.3.4.15; BIOTINLIG-RXN)
   enzyme: biotin-[acetyl-CoA-carboxylase] ligase, encoded by CA12g04620, CA01g04170
2. 2 [biotin carboxyl-carrier protein]-N6-biotinyl-L-lysine => a [biotin carboxyl-carrier-protein dimer]-N6-biotinyl-L-lysine (RXN-7101; spontaneous)
3. a [biotin carboxyl-carrier-protein dimer]-N6-biotinyl-L-lysine + hydrogen carbonate + ATP => phosphate + a [carboxyl-carrier protein dimer]-N6-carboxybiotinyl-L-lysine + ADP + H+ (EC 6.3.4.14; BIOTIN-CARBOXYL-RXN)
   enzyme: biotin carboxylase, encoded by CA12g10680, CA08g00580
   follows step 4
4. acetyl-CoA + a [carboxyl-carrier protein dimer]-N6-carboxybiotinyl-L-lysine => malonyl-CoA + a [biotin carboxyl-carrier-protein dimer]-N6-biotinyl-L-lysine (EC 2.1.3.15; RXN0-5055)
   no enzyme is linked to this step in the database

Genes (4): CA12g04620, CA01g04170, CA12g10680, CA08g00580

Identifier: PWY0-1264
Synonyms: BCCP assembly; [biotin-carboxyl carrier protein]
Pathway class: Generation of Precursor Metabolites and Energy
Linked pathways: acetyl-CoA -> pyruvate decarboxylation to acetyl CoA; malonyl-CoA -> fatty acid biosynthesis initiation I
Evidence in the reference record: experimental

Summary (from the reference record of this pathway):
General Background Biotin-dependent carboxylases constitute a group of enzymes with many common features in structure and mechanism. These enzymes have been identified in prokaryotic and eukaryotic organisms. Some members of this family include acetyl-CoA carboxylase, propionyl-CoA carboxylase, pyruvate decarboxylase and the Propionibacterium freudenreichii transcarboxylase [PMID 8366018]. These enzymes are involved in various metabolic reactions such as lipogenesis, gluconeogenesis, and amino acid metabolism. Another group of bioin-dependent enzymes are the decarboxylases mediating sodium transport [PMID 2896195] (for an example, see biotin-dependent malonate decarboxylase from Malonomonas rubra). The different biotin-dependent enzymes have different architectures in different organisms. For example, eukaryotic acetyl-CoA carboxylases contain three functional modules in one large polypeptide (biotin carboxylase/biotin-carboxyl-carrier protein/carboxyltransferase), eukaryotic propionyl-CoA-carboxylases and bifunctional acetyl/propionyl-CoA carboxylases of Mycobacteria are composed of a coupled biotin carboxylase/biotin-carboxyl-carrier protein polypeptide and separate carboxyltransferase proteins, while all the subunits of Escherichia coli acetyl-CoA carboxylase exist as single proteins [PMID 8102604, 7909542, 8772169]. About This Pathway The enzyme acetyl-CoA carboxylase is one of the key enzymes in the biosynthesis of fatty acids (see superpathway of fatty acid biosynthesis initiation (E. coli)). The Escherichia coli K-12 enzyme complex is composed of two catalytic units and one carrier protein, encoded by four different genes. The catalytic units are biotin carboxylase (BC), a homodimer encoded by the accC gene, and acetyl-CoA carboxylase (ACCT), an α2β2 tetramer, encoded by the accA and accD genes. The carrier protein is the biotin carboxyl carrier protein (BCCP), a homodimer encoded by the accB gene. The BCCP monomer is biotinylated by the enzyme biotin-[acetyl-CoA-carboxylase] ligase. Following dimerization of the biotinylated monomers, biotin carboxylase (BC) catalyzes the addition of CO2 to the carrier protein dimer, forming a carboxylated-biotinylated [BCCP dimer] (carboxy-BCCP). a carboxylated-biotinylated [BCCP dimer] in turn is the substrate for ACCT, which transfers the carboxy group to acetyl-CoA, resulting in the formation of malonyl-CoA and the regeneration of biotin carboxyl carrier protein (dimer). Both biotinylation and carboxylation of the carrier protein require ATP, while the last step, transfer of the carboxy group to acetyl-CoA, does not [PMID 15749055]. The pathway has been summarized by the EC reaction 6.4.1.2, as follows: ATP + acetyl-CoA + hydrogencarbonate → malonyl-CoA + ADP + phosphate + H+
